UMP biosynthesis via salvage pathway in Amycolatopsis thermoflava

Class: Pyrimidine metabolism. Proteins placed by automatic annotation (unreviewed entries).

Sub-pathway: UMP from uracil
Step 1 of 1: uracil phosphoribosyltransferase (EC 2.4.2.9). Genes: upp (EDD35_2555, A0A3N2GW31)
  UMP + diphosphate = 5-phospho-alpha-D-ribose 1-diphosphate + uracil [RHEA:13017]
